Cytoskeleton organisation > actin and tubulin folding
Amborella trichopoda, MapMan bin assignment (PLAZA 5.0)

Identifier: 20.3
Parent bin: Cytoskeleton organisation
Child terms with annotated genes: Cytoskeleton organisation > actin and tubulin folding > CCT chaperonin folding complex (11); Cytoskeleton organisation > actin and tubulin folding > Prefoldin co-chaperone complex (6); Cytoskeleton organisation > actin and tubulin folding > post-CCT Tubulin folding pathway (6)

Cytoskeleton organisation > actin and tubulin folding > CCT chaperonin folding complex (11):
ATR0049G084, ATR0317G001, ATR0564G541, ATR0564G545, ATR0582G154, ATR0661G304, ATR0665G149, ATR0665G222, ATR0697G160, ATR0730G232, ATR0824G281

Cytoskeleton organisation > actin and tubulin folding > Prefoldin co-chaperone complex (6):
- ATR0083G069
- ATR0580G035
- ATR0618G284
- ATR0665G433
- ATR0693G272
- ATR0743G157

Cytoskeleton organisation > actin and tubulin folding > post-CCT Tubulin folding pathway (6):
ATR0916G006, ATR0584G053, ATR1089G039, ATR0594G180, ATR1134G092, ATR0829G158
